Carbohydrate-active enzymes of one genome, by CAZy family (locus or protein name [GenBank protein]).
Glycoside Hydrolases (GH) in 31 proteins; GlycosylTransferases (GT) in 25 proteins; Carbohydrate Esterases (CE) in 1 proteins; Carbohydrate-Binding Modules (CBM) in 2 proteins

GH1
  HR119_02260 [UWI44323.1]
  HR119_02965 (LacG) [UWI43201.1]
  HR119_01415 [UWI42912.1]
  HR119_08495 [UWI44190.1]
  HR119_01440 [UWI42916.1]
  HR119_01470 [UWI42922.1]
  HR119_08900 [UWI44269.1]
  HR119_04870 [UWI43553.1]
  HR119_02200 (LacG) [UWI43061.1]
GH3
  HR119_02230 (BglX) [UWI43067.1]
GH4
  HR119_08435 [UWI44182.1]
GH8
  HR119_00875 [UWI42810.1]
GH13
  HR119_03165 (TreC) [UWI43236.1]
  HR119_01600 [UWI42947.1]
  HR119_01560 [UWI42939.1]
  HR119_03000 [UWI43206.1]
GH25
  HR119_03760 [UWI43337.1]
  HR119_03335 [UWI43266.1]
GH31
  HR119_01030 [UWI42840.1]
  HR119_08775 [UWI44244.1]
GH32
  HR119_09025 [UWI44291.1]
GH36
  HR119_03005 [UWI43207.1]
  HR119_01755 [UWI42976.1]
GH42
  HR119_03100 [UWI43224.1]
GH65
  HR119_01570 [UWI42941.1]
GH73
  HR119_01280 [UWI42888.1]
  HR119_07860 [UWI44104.1]
GH140
  HR119_04850 [UWI43549.1]
GH170
  HR119_08870 [UWI44263.1]
  HR119_00255 [UWI42695.1]
GT2
  HR119_07920 [UWI44115.1]
  HR119_00870 [UWI42809.1]
  HR119_01335 [UWI42897.1]
  HR119_00955 [UWI42825.1]
  HR119_07750 [UWI44085.1]
GT4
  HR119_07785 (GtfA) [UWI44090.1]
  HR119_08085 [UWI44141.1]
  HR119_08090 [UWI44142.1]
  HR119_07925 [UWI44116.1]
GT8
  HR119_07760 [UWI44086.1]
  HR119_07765 [UWI44087.1]
  HR119_00755 [UWI42789.1]
  HR119_07780 (GtfB) [UWI44089.1]
  HR119_00760 [UWI42790.1]
  HR119_00750 [UWI42788.1]
GT26
  HR119_07930 [UWI44117.1]
GT28
  HR119_06295 (MurG) [UWI43807.1]
GT32
  HR119_07880 [UWI44107.1]
GT51
  HR119_02665 [UWI43149.1]
  HR119_07605 [UWI44059.1]
  HR119_05120 [UWI43599.1]
GT113
  HR119_07745 [UWI44084.1]
  HR119_07740 [UWI44083.1]
GT119
  HR119_06430 [UWI43834.1]
  HR119_06175 [UWI43784.1]
CE9
  HR119_01045 (NagA) [UWI42843.1]
CBM34+GH13
  HR119_01565 [UWI42940.1]
CBM50
  HR119_05910 [UWI43736.1]

Name of this entry: Lactobacillus paragasseri CRI22.